Amino Acid Metabolism in Streptomyces silaceus ACCC40021
Subsystem of EMBL GEMs Streptomyces silaceus ACCC40021, a genome-scale metabolic model of Streptomyces silaceus ACCC40021. It holds 3 reactions and 5 genes.
The model file names no subsystems; reactions are grouped by the subsystem or pathway that their identifiers have in BiGG, VMH, KEGG or MetaCyc, so a group may be only a fragment of its pathway.

- L-Alanine + H2O + NAD+ -> H+ + NADH + Ammonium + Pyruvate in the cytosol. L-alanine dehydrogenase (EC 1.4.1.1), encoded by WP_076686939.1 or WP_076688189.1.
- N2-Acetyl-L-ornithine + L-Glutamate <-> N-Acetyl-L-glutamate + Ornithine in the cytosol. Ornithine transacetylase (EC 2.3.1.35), encoded by WP_076684080.1 or WP_076687075.1.
- ATP + CoA + Indole 3 acetate -> AMP + Diphosphate + S-2-(indol-3-yl)acetyl-CoA in the cytosol. Phenylacetate-CoA ligase (indoleacetate), encoded by WP_076682406.1.